1-deoxy-D-xylulose 5-phosphate biosynthesis in Sphingobium terrigena

Class: Metabolic intermediate biosynthesis. Proteins placed by automatic annotation (unreviewed entries).

Sub-pathway: 1-deoxy-D-xylulose 5-phosphate from D-glyceraldehyde 3-phosphate and pyruvate
Step 1 of 1: 1-deoxy-D-xylulose-5-phosphate synthase (EC 2.2.1.7). Genes: dxs (D0Z70_08510, A0A418YTP7)
  D-glyceraldehyde 3-phosphate + pyruvate + H(+) = 1-deoxy-D-xylulose 5-phosphate + CO2 [RHEA:12605]
